Phytohormone action > ethylene > perception and signal transduction > receptor regulatory factor (TRP1)
Dioscorea dumetorum, MapMan bin assignment (PLAZA 5.0)

Identifier: 11.5.2.3
Parent bin: Phytohormone action > ethylene > perception and signal transduction

Genes assigned to this bin (2):
- DDU521G0402
- DDU662G0021
